Organism: Homo sapiens
Evidence: text mining, prediction, high-throughput screens or automatic expansion of pathway diagrams; not curated as such by hand

Text-mined or predicted regulation:
- E2F4 (Transcription factor E2F4) regulates transcription of [this gene product] [ARACNe-GTEx, HTRIdb, PAZAR, DoRothEA confidence D; PMID 17531812]
- Transcription factors without a cited paper, each regulates transcription of [this gene product]: E2F1, EGR1, ETS1, FOS, STAT1, TFAP2C [PAZAR, DoRothEA confidence D]; EP300 [ENCODE-proximal]; HMGN3, NEUROD1, RARA, SMAD5, TFAP2A, ZBTB11, ZFX [ReMap, DoRothEA confidence D]; MITF [HOCOMOCO, JASPAR, PAZAR, DoRothEA confidence C]

Target: GNB2
Identifier: P62879
Protein name: Guanine nucleotide-binding protein G(I)/G(S)/G(T) subunit beta-2